AGORA2 Synergistes sp 3 1 syn1: Fatty acid synthesis
Organism: Synergistes sp 3 1 syn1
96 reactions and 16 genes.

reaction | equation | compartment | EC | gene rule | PMID
3-hydroxyacyl-CoA dehydratase (3-hydroxybutanoyl-CoA) | (S)-3-hydroxybutanoyl-CoA(4-) <-> crotonoyl-CoA(4-) + Water | cytosol | 4.2.1.17 | HMPREF1006_RS06130 | -
3-hydroxyacyl-CoA dehydratase (3-hydroxyisobutyryl-CoA) | 2-Methylprop-2-enoyl-CoA + Water -> (S)-3-Hydroxyisobutyryl-CoA | cytosol | 4.2.1.17 | HMPREF1006_RS06130 | -
3-hydroxyacyl-CoA dehydratase (3-hydroxyoctanoyl-CoA) | (S)-3-Hydroxyoctanoyl-CoA <-> Water + trans-Oct-2-enoyl-CoA | cytosol | 4.2.1.17 | HMPREF1006_RS06130 | -
3-hydroxyacyl-CoA dehydratase (3-hydroxydecanoyl-CoA) | (S)-3-Hydroxydecanoyl-CoA <-> trans-Dec-2-enoyl-CoA + Water | cytosol | 4.2.1.17 | HMPREF1006_RS06130 | -
3-hydroxyacyl-CoA dehydratase (3-hydroxydodecanoyl-CoA) | (S)-3-Hydroxydodecanoyl-CoA <-> trans-Dodec-2-enoyl-CoA + Water | cytosol | 4.2.1.17 | HMPREF1006_RS06130 | -
3-hydroxyacyl-CoA dehydratase (3-hydroxytetradecanoyl-CoA) | (S)-3-Hydroxytetradecanoyl-CoA <-> Water + trans-Tetradec-2-enoyl-CoA | cytosol | 4.2.1.17 | HMPREF1006_RS06130 | -
3-hydroxyacyl-CoA dehydratase (3-hydroxyhexadecanoyl-CoA) | (S)-3-Hydroxyhexadecanoyl-CoA <-> Water + trans-Hexadec-2-enoyl-CoA | cytosol | 4.2.1.17 | HMPREF1006_RS06130 | -
2-Methylprop-2-enoyl-CoA (2-Methylbut-2-enoyl-CoA) | 2-methylcrotonoyl-CoA(4-) + Water <-> (2S,3S)-3-hydroxy-2-methylbutanoyl-CoA(4-) | cytosol | 4.2.1.17 | HMPREF1006_RS06130 | -
Fatty-Acid- Coenzyme A Ligase (Tetradecanoate) | ATP + Coenzyme A + tetradecanoate (n-C14:0) -> AMP + Diphosphate + Tetradecanoyl-CoA (n-C14:0CoA) | cytosol | 6.2.1.3 | HMPREF1006_RS03210 or HMPREF1006_RS01945 or HMPREF1006_RS13860 or HMPREF1006_RS01150 or HMPREF1006_RS01560 | -
C160 Fatty Acid Activation | ATP + Coenzyme A + Hexadecanoate (n-C16:0) -> AMP + Palmitoyl-CoA (n-C16:0CoA) + Diphosphate | cytosol | 6.2.1.3 | HMPREF1006_RS01945 or HMPREF1006_RS03210 or HMPREF1006_RS01560 or HMPREF1006_RS13860 or HMPREF1006_RS01150 | -
Fatty-Acid- Coenzyme A Ligase (Hexadecenoate) | ATP + Coenzyme A + Hexadecenoate (n-C16:1) <-> AMP + Hexadecenoyl-CoA (n-C16:1CoA) + Diphosphate | cytosol | - | HMPREF1006_RS01945 or HMPREF1006_RS03210 or HMPREF1006_RS01560 or HMPREF1006_RS01150 or HMPREF1006_RS13860 | -
C180 Fatty Acid Activation | ATP + Coenzyme A + octadecanoate (n-C18:0) -> AMP + Diphosphate + Stearoyl-CoA (n-C18:0CoA) | cytosol | 6.2.1.3 | HMPREF1006_RS01945 or HMPREF1006_RS03210 or HMPREF1006_RS01560 or HMPREF1006_RS01150 or HMPREF1006_RS13860 | -
C181 Fatty Acid Activation | ATP + Coenzyme A + octadecenoate (n-C18:1) -> AMP + Octadecenoyl-CoA (n-C18:1CoA) + Diphosphate | cytosol | 6.2.1.3 | HMPREF1006_RS03210 or HMPREF1006_RS01945 or HMPREF1006_RS13860 or HMPREF1006_RS01150 or HMPREF1006_RS01560 | -
fatty-acid--CoA ligase (ANTEISO15) | ATP + Coenzyme A + Fatty acid (Anteiso-C15:0) <-> fa4coa,Anteiso-C15:0 CoA Anteisopentadecanoyl-CoA + AMP + Diphosphate | cytosol | 6.2.1.3 | HMPREF1006_RS01560 or HMPREF1006_RS13860 or HMPREF1006_RS01150 or HMPREF1006_RS01945 or HMPREF1006_RS03210 | -
fatty-acid--CoA ligase (ANTEISO17) | ATP + Coenzyme A + Fatty acid (Anteiso-C17:0) <-> fa12coa,Anteiso-C17:0 CoA Anteisoheptadecanoyl-CoA + AMP + Diphosphate | cytosol | 6.2.1.3 | HMPREF1006_RS01560 or HMPREF1006_RS13860 or HMPREF1006_RS01150 or HMPREF1006_RS01945 or HMPREF1006_RS03210 | -
fatty-acid--CoA ligase (ISO14) | ATP + Coenzyme A + Fatty acid (Iso-C14:0) <-> AMP + fa1coa,Iso-C14:0 CoA Isotetradecanoyl-CoA + Diphosphate | cytosol | 6.2.1.3 | HMPREF1006_RS01560 or HMPREF1006_RS13860 or HMPREF1006_RS01150 or HMPREF1006_RS01945 or HMPREF1006_RS03210 | -
fatty-acid--CoA ligase (ISO15) | ATP + Coenzyme A + Fatty acid (Iso-C15:0) <-> AMP + fa3coa,Iso-C15:0 CoA Isopentadecanoyl-CoA + Diphosphate | cytosol | 6.2.1.3 | HMPREF1006_RS03210 or HMPREF1006_RS01945 or HMPREF1006_RS13860 or HMPREF1006_RS01150 or HMPREF1006_RS01560 | -
fatty-acid--CoA ligase (ISO16) | ATP + Coenzyme A + Fatty acid (iso-C16:0) <-> AMP + fa6coa,Iso-C16:0 CoA Isohexadecanoyl-CoA + Diphosphate | cytosol | 6.2.1.3 | HMPREF1006_RS03210 or HMPREF1006_RS01945 or HMPREF1006_RS01150 or HMPREF1006_RS13860 or HMPREF1006_RS01560 | -
fatty-acid--CoA ligase (ISO17) | ATP + Coenzyme A + Fatty acid (Iso-C17:0) <-> AMP + fa11coa, Iso-C17:0 CoA Isoheptadecanoyl-CoA + Diphosphate | cytosol | 6.2.1.3 | HMPREF1006_RS01560 or HMPREF1006_RS13860 or HMPREF1006_RS01150 or HMPREF1006_RS01945 or HMPREF1006_RS03210 | -
10-methyl-3-hydroxy-dodecanoyl-ACP hydro-lyase | 10-methyl-3-hydroxy-dodecanoyl-ACP -> 10-methyl-trans-dodec-2-enoyl-ACP + Water | cytosol | 4.2.1.59 | - | -
10mtddec2eACP[c][e]:nad[c]P+ oxidoreductase (A-specific) | 10-methyl-trans-dodec-2-enoyl-ACP + proton + Nicotinamide adenine dinucleotide phosphate - reduced -> 10-methyl-dodecanoyl-ACP + Nicotinamide adenine dinucleotide phosphate | cytosol | 1.3.1.10 | - | -
10-methyl-dodecanoyl-ACPmalonyl-[acyl-carrier-protein] C-acyltransferase (decarboxylating) | 10-methyl-dodecanoyl-ACP + proton + Malonyl-[acyl-carrier protein] -> 12-methyl-3-oxo-tetra-decanoyl-ACP + acyl carrier protein + Carbon dioxide | cytosol | 2.3.1.41 | (HMPREF1006_RS08790 or HMPREF1006_RS05650) and HMPREF1006_RS08815 | -
12-methyl-3-oxo-tetra-decanoyl-ACPNADP+ oxidoreductase | 12-methyl-3-oxo-tetra-decanoyl-ACP + proton + Nicotinamide adenine dinucleotide phosphate - reduced <-> 12-methyl-3-hydroxy-tetra-decanoyl-ACP + Nicotinamide adenine dinucleotide phosphate | cytosol | 1.1.1.100 | HMPREF1006_RS08805 or HMPREF1006_RS12660 or HMPREF1006_RS13740 or HMPREF1006_RS01860 or HMPREF1006_RS06690 or HMPREF1006_RS02500 or HMPREF1006_RS01285 | -
12-methyl-3-hydroxy-tetra-decanoyl-ACP hydro-lyase | 12-methyl-3-hydroxy-tetra-decanoyl-ACP -> 12-methyl-trans-tetra-dec-2-enoyl-ACP + Water | cytosol | 4.2.1.59 | - | -
12mtmrs2eACP[c][e]:nad[c]P+ oxidoreductase (A-specific) | 12-methyl-trans-tetra-dec-2-enoyl-ACP + proton + Nicotinamide adenine dinucleotide phosphate - reduced -> 12-methyl-tetra-decanoyl-ACP + Nicotinamide adenine dinucleotide phosphate | cytosol | 1.3.1.10 | - | -
12-methyl-tetra-decanoyl-ACPmalonyl-[acyl-carrier-protein] C-acyltransferase (decarboxylating) | 12-methyl-tetra-decanoyl-ACP + proton + Malonyl-[acyl-carrier protein] -> 14-methyl-3-oxo-hexa-decanoyl-ACP + acyl carrier protein + Carbon dioxide | cytosol | 2.3.1.41 | (HMPREF1006_RS08790 or HMPREF1006_RS05650) and HMPREF1006_RS08815 | -
14-methyl-3-oxo-hexa-decanoyl-ACPNADP+ oxidoreductase | 14-methyl-3-oxo-hexa-decanoyl-ACP + proton + Nicotinamide adenine dinucleotide phosphate - reduced <-> 14-methyl-3-hydroxy-hexa-decanoyl-ACP + Nicotinamide adenine dinucleotide phosphate | cytosol | 1.1.1.100 | HMPREF1006_RS02500 or HMPREF1006_RS06690 or HMPREF1006_RS01285 or HMPREF1006_RS01860 or HMPREF1006_RS13740 or HMPREF1006_RS12660 or HMPREF1006_RS08805 | -
14-methyl-3-hydroxy-hexa-decanoyl-ACP hydro-lyase | 14-methyl-3-hydroxy-hexa-decanoyl-ACP -> 14-methyl-trans-hexa-dec-2-enoyl-ACP + Water | cytosol | 4.2.1.59 | - | -
14mtpalm2eACP[c][e]:nad[c]P+ oxidoreductase (A-specific) | 14-methyl-trans-hexa-dec-2-enoyl-ACP + proton + Nicotinamide adenine dinucleotide phosphate - reduced -> 14-methyl-hexa-decanoyl-ACP + Nicotinamide adenine dinucleotide phosphate | cytosol | 1.3.1.10 | - | -
Fatty-acyl-ACP synthase (n-C14:0ACP), reversed | acyl carrier protein + Carbon dioxide + Water + Myristoyl-ACP (n-C14:0ACP) + 2 Nicotinamide adenine dinucleotide phosphate -> Dodecanoyl-ACP (n-C12:0ACP) + 3 proton + Malonyl-[acyl-carrier protein] + 2 Nicotinamide adenine dinucleotide phosphate - reduced | cytosol | - | - | -
3-oxoacyl-[acyl-carrier-protein] synthase (n-C14:0) | Dodecanoyl-ACP (n-C12:0ACP) + proton + Malonyl-[acyl-carrier protein] -> 3-Oxotetradecanoyl-[acyl-carrier protein] + acyl carrier protein + Carbon dioxide | cytosol | 2.3.1.41 | (HMPREF1006_RS05650 or HMPREF1006_RS08790) and HMPREF1006_RS08815 | -
3-oxoacyl-[acyl-carrier-protein] reductase (n-C14:0) | 3-Oxotetradecanoyl-[acyl-carrier protein] + proton + Nicotinamide adenine dinucleotide phosphate - reduced <-> (R)-3-Hydroxytetradecanoyl-[acyl-carrier protein] + Nicotinamide adenine dinucleotide phosphate | cytosol | 1.1.1.100 | HMPREF1006_RS06690 or HMPREF1006_RS01285 or HMPREF1006_RS02500 or HMPREF1006_RS01860 or HMPREF1006_RS13740 or HMPREF1006_RS12660 or HMPREF1006_RS08805 | -
3-oxoacyl-[acyl-carrier-protein] synthase (n-C10:0) | proton + Malonyl-[acyl-carrier protein] + Octanoyl-ACP (n-C8:0ACP) -> 3-Oxodecanoyl-[acyl-carrier protein] + acyl carrier protein + Carbon dioxide | cytosol | 2.3.1.41 | (HMPREF1006_RS08790 or HMPREF1006_RS05650) and HMPREF1006_RS08815 | -
3-oxoacyl-[acyl-carrier-protein] reductase (n-C10:0) | 3-Oxodecanoyl-[acyl-carrier protein] + proton + Nicotinamide adenine dinucleotide phosphate - reduced <-> (R)-3-Hydroxydecanoyl-[acyl-carrier protein] + Nicotinamide adenine dinucleotide phosphate | cytosol | 1.1.1.100 | HMPREF1006_RS08805 or HMPREF1006_RS01860 or HMPREF1006_RS12660 or HMPREF1006_RS13740 or HMPREF1006_RS06690 or HMPREF1006_RS02500 or HMPREF1006_RS01285 | -
10-methyl-undecanoyl-ACPmalonyl-[acyl-carrier-protein] C-acyltransferase (decarboxylating) | 10-methyl-undecanoyl-ACP + proton + Malonyl-[acyl-carrier protein] -> 12-methyl-3-oxo-tridecanoyl-ACP + acyl carrier protein + Carbon dioxide | cytosol | 2.3.1.41 | HMPREF1006_RS08815 and (HMPREF1006_RS08790 or HMPREF1006_RS05650) | -
12-methyl-3-oxo-tridecanoyl-ACPNADP+ oxidoreductase | 12-methyl-3-oxo-tridecanoyl-ACP + proton + Nicotinamide adenine dinucleotide phosphate - reduced <-> 12-methyl-3-hydroxy-tridecanoyl-ACP + Nicotinamide adenine dinucleotide phosphate | cytosol | 1.1.1.100 | HMPREF1006_RS02500 or HMPREF1006_RS06690 or HMPREF1006_RS01285 or HMPREF1006_RS08805 or HMPREF1006_RS01860 or HMPREF1006_RS13740 or HMPREF1006_RS12660 | -
11-methyl-dodecanoyl-ACPmalonyl-[acyl-carrier-protein] C-acyltransferase (decarboxylating) | 11-methyl-dodecanoyl-ACP + proton + Malonyl-[acyl-carrier protein] -> 13-methyl-3-oxo-tetra-decanoyl-ACP + acyl carrier protein + Carbon dioxide | cytosol | 2.3.1.41 | (HMPREF1006_RS08790 or HMPREF1006_RS05650) and HMPREF1006_RS08815 | -
13-methyl-3-oxo-tetra-decanoyl-ACPNADP+ oxidoreductase | 13-methyl-3-oxo-tetra-decanoyl-ACP + proton + Nicotinamide adenine dinucleotide phosphate - reduced <-> 13-methyl-3-hydroxy-tetra-decanoyl-ACP + Nicotinamide adenine dinucleotide phosphate | cytosol | 1.1.1.100 | HMPREF1006_RS06690 or HMPREF1006_RS01285 or HMPREF1006_RS02500 or HMPREF1006_RS08805 or HMPREF1006_RS13740 or HMPREF1006_RS12660 or HMPREF1006_RS01860 | -
13-methyl-3-hydroxy-tetra-decanoyl-ACP hydro-lyase | 13-methyl-3-hydroxy-tetra-decanoyl-ACP -> 13-methyl-trans-tetra-dec-2-enoyl-ACP + Water | cytosol | 4.2.1.59 | - | -
13mtmrs2eACP[c][e]:nad[c]P+ oxidoreductase (A-specific) | 13-methyl-trans-tetra-dec-2-enoyl-ACP + proton + Nicotinamide adenine dinucleotide phosphate - reduced -> 13-methyl-tetra-decanoyl-ACP + Nicotinamide adenine dinucleotide phosphate | cytosol | 1.3.1.10 | - | -
13-methyl-tetra-decanoyl-ACPmalonyl-[acyl-carrier-protein] C-acyltransferase (decarboxylating) | 13-methyl-tetra-decanoyl-ACP + proton + Malonyl-[acyl-carrier protein] -> 15-methyl-3-oxo-hexa-decanoyl-ACP + acyl carrier protein + Carbon dioxide | cytosol | 2.3.1.41 | HMPREF1006_RS08815 and (HMPREF1006_RS08790 or HMPREF1006_RS05650) | -
15-methyl-3-oxo-hexa-decanoyl-ACPNADP+ oxidoreductase | 15-methyl-3-oxo-hexa-decanoyl-ACP + proton + Nicotinamide adenine dinucleotide phosphate - reduced <-> 15-methyl-3-hydroxy-hexa-decanoyl-ACP + Nicotinamide adenine dinucleotide phosphate | cytosol | 1.1.1.100 | HMPREF1006_RS06690 or HMPREF1006_RS02500 or HMPREF1006_RS01285 or HMPREF1006_RS08805 or HMPREF1006_RS01860 or HMPREF1006_RS13740 or HMPREF1006_RS12660 | -
15-methyl-3-hydroxy-hexa-decanoyl-ACP hydro-lyase | 15-methyl-3-hydroxy-hexa-decanoyl-ACP -> 15-methyl-trans-hexa-dec-2-enoyl-ACP + Water | cytosol | 4.2.1.59 | - | -
15mtpalm2eACP[c][e]:nad[c]P+ oxidoreductase (A-specific) | 15-methyl-trans-hexa-dec-2-enoyl-ACP + proton + Nicotinamide adenine dinucleotide phosphate - reduced -> 15-methyl-hexa-decanoyl-ACP + Nicotinamide adenine dinucleotide phosphate | cytosol | 1.3.1.10 | - | -
3-oxoacyl-[acyl-carrier-protein] synthase (n-C12:0) | Decanoyl-ACP (n-C10:0ACP) + proton + Malonyl-[acyl-carrier protein] -> 3-Oxododecanoyl-[acyl-carrier protein] + acyl carrier protein + Carbon dioxide | cytosol | 2.3.1.41 | HMPREF1006_RS08815 and (HMPREF1006_RS08790 or HMPREF1006_RS05650) | -
3-oxoacyl-[acyl-carrier-protein] reductase (n-C12:0) | 3-Oxododecanoyl-[acyl-carrier protein] + proton + Nicotinamide adenine dinucleotide phosphate - reduced <-> (R)-3-Hydroxydodecanoyl-[acyl-carrier protein] + Nicotinamide adenine dinucleotide phosphate | cytosol | 1.1.1.100 | HMPREF1006_RS02500 or HMPREF1006_RS06690 or HMPREF1006_RS01285 or HMPREF1006_RS01860 or HMPREF1006_RS12660 or HMPREF1006_RS13740 or HMPREF1006_RS08805 | -
12-methyl-tridecanoyl-ACPmalonyl-[acyl-carrier-protein] C-acyltransferase (decarboxylating) | 12-methyl-tridecanoyl-ACP + proton + Malonyl-[acyl-carrier protein] -> 14-methyl-3-oxo-pentadecanoyl-ACP + acyl carrier protein + Carbon dioxide | cytosol | 2.3.1.41 | HMPREF1006_RS08815 and (HMPREF1006_RS05650 or HMPREF1006_RS08790) | -
14-methyl-3-oxo-pentadecanoyl-ACPNADP+ oxidoreductase | 14-methyl-3-oxo-pentadecanoyl-ACP + proton + Nicotinamide adenine dinucleotide phosphate - reduced <-> 14-methyl-3-hydroxy-pentadecanoyl-ACP + Nicotinamide adenine dinucleotide phosphate | cytosol | 1.1.1.100 | HMPREF1006_RS08805 or HMPREF1006_RS13740 or HMPREF1006_RS12660 or HMPREF1006_RS01860 or HMPREF1006_RS06690 or HMPREF1006_RS02500 or HMPREF1006_RS01285 | -
3-oxoacyl-[acyl-carrier-protein] synthase (n-C16:0) | proton + Malonyl-[acyl-carrier protein] + Myristoyl-ACP (n-C14:0ACP) -> 3-Oxohexadecanoyl-[acyl-carrier protein] + acyl carrier protein + Carbon dioxide | cytosol | 2.3.1.41 | (HMPREF1006_RS05650 or HMPREF1006_RS08790) and HMPREF1006_RS08815 | -
3-oxoacyl-[acyl-carrier-protein] reductase (n-C16:0) | 3-Oxohexadecanoyl-[acyl-carrier protein] + proton + Nicotinamide adenine dinucleotide phosphate - reduced <-> R-3-hydroxypalmitoyl-[acyl-carrier protein] + Nicotinamide adenine dinucleotide phosphate | cytosol | 1.1.1.100 | HMPREF1006_RS12660 or HMPREF1006_RS13740 or HMPREF1006_RS01860 or HMPREF1006_RS08805 or HMPREF1006_RS06690 or HMPREF1006_RS01285 or HMPREF1006_RS02500 | -
3-oxoacyl-[acyl-carrier-protein] synthase (n-C18:0) | proton + Malonyl-[acyl-carrier protein] + Palmitoyl-ACP (n-C16:0ACP) -> 3-Oxooctadecanoyl-[acyl-carrier protein] + acyl carrier protein + Carbon dioxide | cytosol | 2.3.1.41 | (HMPREF1006_RS08790 or HMPREF1006_RS05650) and HMPREF1006_RS08815 | -
3-oxoacyl-[acyl-carrier-protein] reductase (n-C18:0) | 3-Oxooctadecanoyl-[acyl-carrier protein] + proton + Nicotinamide adenine dinucleotide phosphate - reduced <-> (R)-3-Hydroxyoctadecanoyl-[acyl-carrier protein] + Nicotinamide adenine dinucleotide phosphate | cytosol | 1.1.1.100 | HMPREF1006_RS08805 or HMPREF1006_RS01860 or HMPREF1006_RS13740 or HMPREF1006_RS12660 or HMPREF1006_RS06690 or HMPREF1006_RS02500 or HMPREF1006_RS01285 | -
2-methylpropionyl-ACPmalonyl-[acyl-carrier-protein] C-acyltransferase (decarboxylating) | 2-methylpropionyl-ACP,isobutyryl-ACP + proton + Malonyl-[acyl-carrier protein] -> 4-methyl-3-oxo-pentanoyl-ACP + acyl carrier protein + Carbon dioxide | cytosol | 2.3.1.41 | HMPREF1006_RS08815 and (HMPREF1006_RS08790 or HMPREF1006_RS05650) | -
4-methyl-3-oxo-pentanoyl-ACPNADP+ oxidoreductase | 4-methyl-3-oxo-pentanoyl-ACP + proton + Nicotinamide adenine dinucleotide phosphate - reduced <-> 4-methyl-3-hydroxy-pentanoyl-ACP + Nicotinamide adenine dinucleotide phosphate | cytosol | 1.1.1.100 | HMPREF1006_RS08805 or HMPREF1006_RS12660 or HMPREF1006_RS13740 or HMPREF1006_RS01860 or HMPREF1006_RS02500 or HMPREF1006_RS06690 or HMPREF1006_RS01285 | -
3-methylbutanoyl-ACPmalonyl-[acyl-carrier-protein] C-acyltransferase (decarboxylating) | 3-methylbutanoyl-ACP,isovaleryl-ACP + proton + Malonyl-[acyl-carrier protein] -> 5-methyl-3-oxo-hexanoyl-ACP + acyl carrier protein + Carbon dioxide | cytosol | 2.3.1.41 | HMPREF1006_RS08815 and (HMPREF1006_RS08790 or HMPREF1006_RS05650) | -
5-methyl-3-oxo-hexanoyl-ACPNADP+ oxidoreductase | 5-methyl-3-oxo-hexanoyl-ACP + proton + Nicotinamide adenine dinucleotide phosphate - reduced <-> 5-methyl-3-hydroxy-hexanoyl-ACP + Nicotinamide adenine dinucleotide phosphate | cytosol | 1.1.1.100 | HMPREF1006_RS08805 or HMPREF1006_RS01860 or HMPREF1006_RS13740 or HMPREF1006_RS12660 or HMPREF1006_RS01285 or HMPREF1006_RS06690 or HMPREF1006_RS02500 | -
5-methyl-3-hydroxy-hexanoyl-ACP hydro-lyase | 5-methyl-3-hydroxy-hexanoyl-ACP -> 5-methyl-trans-hex-2-enoyl-ACP + Water | cytosol | 4.2.1.59 | - | -
5mthex2eACP[c][e]:nad[c]P+ oxidoreductase (A-specific) | 5-methyl-trans-hex-2-enoyl-ACP + proton + Nicotinamide adenine dinucleotide phosphate - reduced -> 5-methyl-hexanoyl-ACP + Nicotinamide adenine dinucleotide phosphate | cytosol | 1.3.1.10 | - | -
5-methyl-hexanoyl-ACPmalonyl-[acyl-carrier-protein] C-acyltransferase (decarboxylating) | 5-methyl-hexanoyl-ACP + proton + Malonyl-[acyl-carrier protein] -> 7-methyl-3-oxo-octanoyl-ACP + acyl carrier protein + Carbon dioxide | cytosol | 2.3.1.41 | HMPREF1006_RS08815 and (HMPREF1006_RS05650 or HMPREF1006_RS08790) | -
7-methyl-3-oxo-octanoyl-ACPNADP+ oxidoreductase | 7-methyl-3-oxo-octanoyl-ACP + proton + Nicotinamide adenine dinucleotide phosphate - reduced <-> 7-methyl-3-hydroxy-octanoyl-ACP + Nicotinamide adenine dinucleotide phosphate | cytosol | 1.1.1.100 | HMPREF1006_RS13740 or HMPREF1006_RS12660 or HMPREF1006_RS01860 or HMPREF1006_RS08805 or HMPREF1006_RS02500 or HMPREF1006_RS06690 or HMPREF1006_RS01285 | -
7-methyl-3-hydroxy-octanoyl-ACP hydro-lyase | 7-methyl-3-hydroxy-octanoyl-ACP -> 7-methyl-trans-oct-2-enoyl-ACP + Water | cytosol | 4.2.1.59 | - | -
7mtoct2eACP[c][e]:nad[c]P+ oxidoreductase (A-specific) | 7-methyl-trans-oct-2-enoyl-ACP + proton + Nicotinamide adenine dinucleotide phosphate - reduced -> 7-methyl-octanoyl-ACP + Nicotinamide adenine dinucleotide phosphate | cytosol | 1.3.1.10 | - | -
7-methyl-octanoyl-ACPmalonyl-[acyl-carrier-protein] C-acyltransferase (decarboxylating) | 7-methyl-octanoyl-ACP + proton + Malonyl-[acyl-carrier protein] -> 9-methyl-3-oxo-decanoyl-ACP + acyl carrier protein + Carbon dioxide | cytosol | 2.3.1.41 | (HMPREF1006_RS08790 or HMPREF1006_RS05650) and HMPREF1006_RS08815 | -
9-methyl-3-oxo-decanoyl-ACPNADP+ oxidoreductase | 9-methyl-3-oxo-decanoyl-ACP + proton + Nicotinamide adenine dinucleotide phosphate - reduced <-> 9-methyl-3-hydroxy-decanoyl-ACP + Nicotinamide adenine dinucleotide phosphate | cytosol | 1.1.1.100 | HMPREF1006_RS08805 or HMPREF1006_RS13740 or HMPREF1006_RS12660 or HMPREF1006_RS01860 or HMPREF1006_RS02500 or HMPREF1006_RS06690 or HMPREF1006_RS01285 | -
9-methyl-3-hydroxy-decanoyl-ACP hydro-lyase | 9-methyl-3-hydroxy-decanoyl-ACP -> 9-methyl-trans-dec-2-enoyl-ACP + Water | cytosol | 4.2.1.59 | - | -
9mtdec2eACP[c][e]:nad[c]P+ oxidoreductase (A-specific | 9-methyl-trans-dec-2-enoyl-ACP + proton + Nicotinamide adenine dinucleotide phosphate - reduced -> 9-methyl-decanoyl-ACP + Nicotinamide adenine dinucleotide phosphate | cytosol | 1.3.1.10 | - | -
9-methyl-decanoyl-ACPmalonyl-[acyl-carrier-protein] C-acyltransferase (decarboxylating) | 9-methyl-decanoyl-ACP + proton + Malonyl-[acyl-carrier protein] -> 11-methyl-3-oxo-dodecanoyl-ACP + acyl carrier protein + Carbon dioxide | cytosol | 2.3.1.41 | HMPREF1006_RS08815 and (HMPREF1006_RS08790 or HMPREF1006_RS05650) | -
11-methyl-3-oxo-dodecanoyl-ACPNADP+ oxidoreductase | 11-methyl-3-oxo-dodecanoyl-ACP + proton + Nicotinamide adenine dinucleotide phosphate - reduced <-> 11-methyl-3-hydroxy-dodecanoyl-ACP + Nicotinamide adenine dinucleotide phosphate | cytosol | 1.1.1.100 | HMPREF1006_RS08805 or HMPREF1006_RS01860 or HMPREF1006_RS13740 or HMPREF1006_RS12660 or HMPREF1006_RS06690 or HMPREF1006_RS01285 or HMPREF1006_RS02500 | -
11-methyl-3-hydroxy-dodecanoyl-ACP hydro-lyase | 11-methyl-3-hydroxy-dodecanoyl-ACP -> 11-methyl-trans-dodec-2-enoyl-ACP + Water | cytosol | 4.2.1.59 | - | -
11mtddec2eACP[c][e]:nad[c]P+ oxidoreductase (A-specific) | 11-methyl-trans-dodec-2-enoyl-ACP + proton + Nicotinamide adenine dinucleotide phosphate - reduced -> 11-methyl-dodecanoyl-ACP + Nicotinamide adenine dinucleotide phosphate | cytosol | 1.3.1.10 | - | -
4-methyl-3-oxo-hexanoyl-ACPmalonyl-[acyl-carrier-protein] C-acyltransferase (decarboxylating) | 2-methylbutanoyl-ACP,2-methylbutyryl-ACP + proton + Malonyl-[acyl-carrier protein] -> 4-methyl-3-oxo-hexanoyl-ACP + acyl carrier protein + Carbon dioxide | cytosol | 2.3.1.41 | (HMPREF1006_RS08790 or HMPREF1006_RS05650) and HMPREF1006_RS08815 | -
4-methyl-3-oxo-hexanoyl-ACPNADP+ oxidoreductase | 4-methyl-3-oxo-hexanoyl-ACP + proton + Nicotinamide adenine dinucleotide phosphate - reduced <-> 4-methyl-3-hydroxy-hexanoyl-ACP + Nicotinamide adenine dinucleotide phosphate | cytosol | 1.1.1.100 | HMPREF1006_RS08805 or HMPREF1006_RS01860 or HMPREF1006_RS12660 or HMPREF1006_RS13740 or HMPREF1006_RS02500 or HMPREF1006_RS06690 or HMPREF1006_RS01285 | -
4-methyl-3-hydroxy-hexanoyl-ACP hydro-lyase | 4-methyl-3-hydroxy-hexanoyl-ACP -> 4-methyl-trans-hex-2-enoyl-ACP + Water | cytosol | 4.2.1.59 | - | -
4mthex2eACP[c][e]:nad[c]P+ oxidoreductase (A-specific) | 4-methyl-trans-hex-2-enoyl-ACP + proton + Nicotinamide adenine dinucleotide phosphate - reduced -> 4-methyl-hexanoyl-ACP + Nicotinamide adenine dinucleotide phosphate | cytosol | 1.3.1.10 | - | -
4-methyl-hexanoyl-ACPmalonyl-[acyl-carrier-protein] C-acyltransferase (decarboxylating) | 4-methyl-hexanoyl-ACP + proton + Malonyl-[acyl-carrier protein] -> 6-methyl-3-oxo-octanoyl-ACP + acyl carrier protein + Carbon dioxide | cytosol | 2.3.1.41 | (HMPREF1006_RS05650 or HMPREF1006_RS08790) and HMPREF1006_RS08815 | -
6-methyl-3-oxo-octanoyl-ACPNADP+ oxidoreductase | 6-methyl-3-oxo-octanoyl-ACP + proton + Nicotinamide adenine dinucleotide phosphate - reduced <-> 6-methyl-3-hydroxy-octanoyl-ACP + Nicotinamide adenine dinucleotide phosphate | cytosol | 1.1.1.100 | HMPREF1006_RS01860 or HMPREF1006_RS13740 or HMPREF1006_RS12660 or HMPREF1006_RS08805 or HMPREF1006_RS06690 or HMPREF1006_RS02500 or HMPREF1006_RS01285 | -
6-methyl-3-hydroxy-octanoyl-ACP hydro-lyase | 6-methyl-3-hydroxy-octanoyl-ACP -> 6-methyl-trans-oct-2-enoyl-ACP + Water | cytosol | 4.2.1.59 | - | -
6-methyl-trans-oct-2-enoyl-ACPNAD+ oxidoreductase (A-specific) | 6-methyl-trans-oct-2-enoyl-ACP + proton + Nicotinamide adenine dinucleotide - reduced -> 6-methyl-octanoyl-ACP + Nicotinamide adenine dinucleotide | cytosol | 1.3.1.9 | - | -
6-methyl-octanoyl-ACPmalonyl-[acyl-carrier-protein] C-acyltransferase (decarboxylating) | 6-methyl-octanoyl-ACP + proton + Malonyl-[acyl-carrier protein] -> 8-methyl-3-oxo-decanoyl-ACP + acyl carrier protein + Carbon dioxide | cytosol | 2.3.1.41 | (HMPREF1006_RS08790 or HMPREF1006_RS05650) and HMPREF1006_RS08815 | -
8-methyl-3-oxo-decanoyl-ACPNADP+ oxidoreductase | 8-methyl-3-oxo-decanoyl-ACP + proton + Nicotinamide adenine dinucleotide phosphate - reduced <-> 8-methyl-3-hydroxy-decanoyl-ACP + Nicotinamide adenine dinucleotide phosphate | cytosol | 1.1.1.100 | HMPREF1006_RS08805 or HMPREF1006_RS01860 or HMPREF1006_RS13740 or HMPREF1006_RS12660 or HMPREF1006_RS06690 or HMPREF1006_RS02500 or HMPREF1006_RS01285 | -
8-methyl-3-hydroxy-decanoyl-ACP hydro-lyase | 8-methyl-3-hydroxy-decanoyl-ACP -> 8-methyl-trans-dec-2-enoyl-ACP + Water | cytosol | 4.2.1.59 | - | -
8mtdec2eACP[c][e]:nad[c]P+ oxidoreductase (A-specific) | 8-methyl-trans-dec-2-enoyl-ACP + proton + Nicotinamide adenine dinucleotide phosphate - reduced -> 8-methyl-decanoyl-ACP + Nicotinamide adenine dinucleotide phosphate | cytosol | 1.3.1.10 | - | -
8-methyl-decanoyl-ACPmalonyl-[acyl-carrier-protein] C-acyltransferase (decarboxylating) | 8-methyl-decanoyl-ACP + proton + Malonyl-[acyl-carrier protein] -> 10-methyl-3-oxo-dodecanoyl-ACP + acyl carrier protein + Carbon dioxide | cytosol | 2.3.1.41 | (HMPREF1006_RS08790 or HMPREF1006_RS05650) and HMPREF1006_RS08815 | -
10-methyl-3-oxo-dodecanoyl-ACPNADP+ oxidoreductase | 10-methyl-3-oxo-dodecanoyl-ACP + proton + Nicotinamide adenine dinucleotide phosphate - reduced <-> 10-methyl-3-hydroxy-dodecanoyl-ACP + Nicotinamide adenine dinucleotide phosphate | cytosol | 1.1.1.100 | HMPREF1006_RS01285 or HMPREF1006_RS06690 or HMPREF1006_RS02500 or HMPREF1006_RS08805 or HMPREF1006_RS01860 or HMPREF1006_RS13740 or HMPREF1006_RS12660 | -
4-methyl-pentanoyl-ACPmalonyl-[acyl-carrier-protein] C-acyltransferase (decarboxylating) | 4-methyl-pentanoyl-ACP + proton + Malonyl-[acyl-carrier protein] -> 6-methyl-3-oxo-heptanoyl-ACP + acyl carrier protein + Carbon dioxide | cytosol | 2.3.1.41 | HMPREF1006_RS08815 and (HMPREF1006_RS08790 or HMPREF1006_RS05650) | -
6-methyl-3-oxo-heptanoyl-ACPNADP+ oxidoreductase | 6-methyl-3-oxo-heptanoyl-ACP + proton + Nicotinamide adenine dinucleotide phosphate - reduced <-> 6-methyl-3-hydroxy-heptanoyl-ACP + Nicotinamide adenine dinucleotide phosphate | cytosol | 1.1.1.100 | HMPREF1006_RS13740 or HMPREF1006_RS12660 or HMPREF1006_RS01860 or HMPREF1006_RS08805 or HMPREF1006_RS01285 or HMPREF1006_RS06690 or HMPREF1006_RS02500 | -
3-oxoacyl-[acyl-carrier-protein] synthase (n-C6:0) | Butyryl-ACP (n-C4:0ACP) + proton + Malonyl-[acyl-carrier protein] -> 3-Oxohexanoyl-[acyl-carrier protein] + acyl carrier protein + Carbon dioxide | cytosol | 2.3.1.41 | HMPREF1006_RS08815 and (HMPREF1006_RS05650 or HMPREF1006_RS08790) | -
3-oxoacyl-[acyl-carrier-protein] reductase (n-C6:0) | 3-Oxohexanoyl-[acyl-carrier protein] + proton + Nicotinamide adenine dinucleotide phosphate - reduced <-> (R)-3-Hydroxyhexanoyl-[acyl-carrier protein] + Nicotinamide adenine dinucleotide phosphate | cytosol | 1.1.1.100 | HMPREF1006_RS08805 or HMPREF1006_RS13740 or HMPREF1006_RS12660 or HMPREF1006_RS01860 or HMPREF1006_RS06690 or HMPREF1006_RS01285 or HMPREF1006_RS02500 | -
6-methyl-heptanoyl-ACPmalonyl-[acyl-carrier-protein] C-acyltransferase (decarboxylating) | 6-methyl-heptanoyl-ACP + proton + Malonyl-[acyl-carrier protein] -> 8-methyl-3-oxo-nonanoyl-ACP + acyl carrier protein + Carbon dioxide | cytosol | 2.3.1.41 | HMPREF1006_RS08815 and (HMPREF1006_RS08790 or HMPREF1006_RS05650) | -
8-methyl-3-oxo-nonanoyl-ACPNADP+ oxidoreductase | 8-methyl-3-oxo-nonanoyl-ACP + proton + Nicotinamide adenine dinucleotide phosphate - reduced <-> 8-methyl-3-hydroxy-nonanoyl-ACP + Nicotinamide adenine dinucleotide phosphate | cytosol | 1.1.1.100 | HMPREF1006_RS01285 or HMPREF1006_RS06690 or HMPREF1006_RS02500 or HMPREF1006_RS12660 or HMPREF1006_RS13740 or HMPREF1006_RS01860 or HMPREF1006_RS08805 | -
3-oxoacyl-[acyl-carrier-protein] synthase (n-C8:0) | proton + Hexanoyl-ACP (n-C6:0ACP) + Malonyl-[acyl-carrier protein] -> 3-Oxooctanoyl-[acyl-carrier protein] + acyl carrier protein + Carbon dioxide | cytosol | 2.3.1.41 | HMPREF1006_RS08815 and (HMPREF1006_RS08790 or HMPREF1006_RS05650) | -
3-oxoacyl-[acyl-carrier-protein] reductase (n-C8:0) | 3-Oxooctanoyl-[acyl-carrier protein] + proton + Nicotinamide adenine dinucleotide phosphate - reduced <-> (R)-3-Hydroxyoctanoyl-[acyl-carrier protein] + Nicotinamide adenine dinucleotide phosphate | cytosol | 1.1.1.100 | HMPREF1006_RS13740 or HMPREF1006_RS12660 or HMPREF1006_RS01860 or HMPREF1006_RS08805 or HMPREF1006_RS02500 or HMPREF1006_RS06690 or HMPREF1006_RS01285 | -
8-methyl-nonanoyl-ACPmalonyl-[acyl-carrier-protein] C-acyltransferase (decarboxylating) | 8-methyl-nonanoyl-ACP + proton + Malonyl-[acyl-carrier protein] -> 10-methyl-3-oxo-undecanoyl-ACP + acyl carrier protein + Carbon dioxide | cytosol | 2.3.1.41 | (HMPREF1006_RS05650 or HMPREF1006_RS08790) and HMPREF1006_RS08815 | -
10-methyl-3-oxo-undecanoyl-ACPNADP+ oxidoreductase | 10-methyl-3-oxo-undecanoyl-ACP + proton + Nicotinamide adenine dinucleotide phosphate - reduced <-> 10-methyl-3-hydroxy-undecanoyl-ACP + Nicotinamide adenine dinucleotide phosphate | cytosol | 1.1.1.100 | HMPREF1006_RS06690 or HMPREF1006_RS02500 or HMPREF1006_RS01285 or HMPREF1006_RS01860 or HMPREF1006_RS13740 or HMPREF1006_RS12660 or HMPREF1006_RS08805 | -
beta-ketoacyl-ACP synthase | Acetyl-ACP + proton + Malonyl-[acyl-carrier protein] -> acyl carrier protein + Acetoacetyl-ACP + Carbon dioxide | cytosol | 2.3.1.41 | (HMPREF1006_RS05650 or HMPREF1006_RS08790) and HMPREF1006_RS08815 | -
3-oxoacyl-[acyl-carrier-protein] reductase (n-C4:0) | Acetoacetyl-ACP + proton + Nicotinamide adenine dinucleotide phosphate - reduced <-> (3R)-3-Hydroxyacyl-[acyl-carrier protein] + Nicotinamide adenine dinucleotide phosphate | cytosol | 1.1.1.100 | HMPREF1006_RS08805 or HMPREF1006_RS13740 or HMPREF1006_RS12660 or HMPREF1006_RS01860 or HMPREF1006_RS01285 or HMPREF1006_RS06690 or HMPREF1006_RS02500 | -

Genes: HMPREF1006_RS08805, HMPREF1006_RS01860, HMPREF1006_RS12660, HMPREF1006_RS13740, HMPREF1006_RS06690, HMPREF1006_RS02500, HMPREF1006_RS01285, HMPREF1006_RS08790, HMPREF1006_RS05650, HMPREF1006_RS08815, HMPREF1006_RS06130, HMPREF1006_RS03210, HMPREF1006_RS01945, HMPREF1006_RS13860, HMPREF1006_RS01150, HMPREF1006_RS01560